Lipid metabolism > lipid trafficking > endoplasmic reticulum-plastid lipid transfer > phospholipid transverse translocation
Carpinus fangiana, MapMan bin assignment (PLAZA 5.0)

Identifier: 5.8.2.1
Parent bin: Lipid metabolism > lipid trafficking > endoplasmic reticulum-plastid lipid transfer
Child terms with annotated genes: Lipid metabolism > lipid trafficking > endoplasmic reticulum-plastid lipid transfer > phospholipid transverse translocation > ALA-ALIS flippase complex (13); Lipid metabolism > lipid trafficking > endoplasmic reticulum-plastid lipid transfer > phospholipid transverse translocation > phospholipid scramblase (2)

Lipid metabolism > lipid trafficking > endoplasmic reticulum-plastid lipid transfer > phospholipid transverse translocation > ALA-ALIS flippase complex (13):
- Cfa000911
- Cfa003553
- Cfa004459
- Cfa007420
- Cfa007747
- Cfa008790
- Cfa010458
- Cfa019372
- Cfa019846
- Cfa022828
- Cfa023412
- Cfa024787
- Cfa027199

Lipid metabolism > lipid trafficking > endoplasmic reticulum-plastid lipid transfer > phospholipid transverse translocation > phospholipid scramblase (2):
Cfa015896 Cfa023729
